A KEGG organism pathway
Organism: Lonsdalea populi (Prokaryotes > Bacteria > Enterobacteria > Lonsdalea)
Derived from the reference map by orthology, which does not show that the pathway is active here.

Interactions and regulation (reference wiring, genes placed by orthology):
* Key: -> activation, -| inhibition, => induced expression, =| repressed expression, --- binding, -+- dissociation, ..> indirect effect, -/- lost interaction, ... state change.
* Orthophosphate is linked to phoR (relation type not given)
* phoR -> phoB (phosphorylation)
* phoB => I6N93_01170 [ALP]
* I6N93_07015 [narL] =| frdA; I6N93_01745 [frdB]; frdC; frdD
* Magnesium cation is linked to phoQ (relation type not given)
* phoQ -> phoP (phosphorylation)
* Polymyxin B is linked to phoQ (relation type not given)
* Potassium cation is linked to envZ (relation type not given)
* envZ -> ompR (phosphorylation)
* ompR => I6N93_06810 [ompF]
* D-Glucose 6-phosphate is linked to I6N93_14890 [uhpC] (relation type not given)
* I6N93_14890 [uhpC] -> uhpB
* uhpB -> uhpA (phosphorylation)
* rstB -> rstA (phosphorylation)
* cpxA -> cpxR (phosphorylation)
* cpxR => degP; mzrA
* mzrA -> envZ
* D-Glucose is linked to the complex of rcsC + rcsF (relation type not given)
* the complex of rcsC + rcsF -> rcsD (phosphorylation)
* rcsD -> rcsB (phosphorylation)
* csrA => barA
* barA -> uvrY (phosphorylation)
* L-Noradrenaline/L-Adrenaline -> qseC
* qseC -> I6N93_16785 [qseB] (phosphorylation)
* I6N93_16785 [qseB] => I6N93_06485 [fliC]; I6N93_06505 [fliA]; motA; flhD; flhC
* Potassium cation -> kdpD
* kdpD -> kdpE (phosphorylation)
* kdpE => kdpA; kdpB; kdpC; kdpF
* Ubiquinone/Menaquinone/2-Demethylmenaquinone -| arcB
* arcB -> arcA (phosphorylation)
* glnD -> glnB
* glnB -> glnL
* glnL -> glnG (phosphorylation)
* glnG => glnA
* Nitrogen is linked to glnL (relation type not given)
* L-Noradrenaline/L-Adrenaline is linked to qseC (relation type not given)
* qseC -> I6N93_11930 [glrK] (indirect effect)
* I6N93_11930 [glrK] -> the complex of glrR + rpoN (phosphorylation)
* the complex of cheA + I6N93_02995 [aer] group (I6N93_02995 [aer], I6N93_02785 [tsr], I6N93_02930 [tsr], I6N93_06290 [tsr], I6N93_00235 [tar], I6N93_04515 [trg], I6N93_07805 [trg], I6N93_02625 [mcp], I6N93_04560 [mcp], I6N93_05435 [mcp], I6N93_09415 [mcp], I6N93_11455 [mcp], I6N93_16340 [mcp]) + cheW -> cheY; I6N93_06300 [cheB]; I6N93_06070 [cheV] (phosphorylation)
* I6N93_06300 [cheB] -| I6N93_02995 [aer] group (demethylation)
* cheR -> I6N93_02995 [aer] group (methylation)
* Fumarate is linked to dcuS (relation type not given)
* dcuS -> dcuR (phosphorylation)
* dcuR => I6N93_10245 [dcuB]
* Pyruvate -> I6N93_08940 [btsS]
* I6N93_08940 [btsS] -> yehT (phosphorylation)
* Pyruvate -> I6N93_09600 [pyrS]
* I6N93_09600 [pyrS] -> I6N93_09595 [pyrR] (phosphorylation)
* I6N93_09595 [pyrR] => oxlT/I6N93_09590 [oxlT]
* flgM -| I6N93_06505 [fliA]

Genes:
* phoR (I6N93_04585): phosphate regulon sensor histidine kinase PhoR [K07636; EC 2.7.13.3]
* phoB (I6N93_04580): phosphate response regulator transcription factor PhoB [K07657]
* I6N93_01170: alkaline phosphatase [K01077; EC 3.1.3.1]
* pstS (I6N93_16975): phosphate ABC transporter substrate-binding protein PstS [K02040]
* phoQ (I6N93_08585): two-component system sensor histidine kinase PhoQ [K07637; EC 2.7.13.3]
* phoP (I6N93_08580): two-component system response regulator PhoP [K07660]
* envZ (I6N93_01210): two-component system sensor histidine kinase EnvZ [K07638; EC 2.7.13.3]
* ompR (I6N93_01205): two-component system response regulator OmpR [K07659]
* I6N93_06810: porin [K09476]
* cpxA (I6N93_16290): envelope stress sensor histidine kinase CpxA [K07640; EC 2.7.13.3]
* cpxR (I6N93_16285): envelope stress response regulator transcription factor CpxR [K07662]
* mzrA (I6N93_14480): EnvZ/OmpR regulon moderator MzrA [K25864]
* rstB (I6N93_07435): two-component system sensor histidine kinase RstB [K07639; EC 2.7.13.3]
* rstA (I6N93_07440): two-component system response regulator RstA [K07661]
* degP (I6N93_12200): serine endoprotease DegP [K04771; EC 3.4.21.107]
* I6N93_11675: MdtA/MuxA family multidrug efflux RND transporter periplasmic adaptor subunit [K07799]
* I6N93_11680: MdtB/MuxB family multidrug efflux RND transporter permease subunit [K07788]
* mdtC (I6N93_11685): multidrug efflux RND transporter permease subunit MdtC [K07789]
* I6N93_10785: TolC family protein [K07796]
* I6N93_10780: copper-binding protein [K07810]
* I6N93_10790: efflux RND transporter periplasmic adaptor subunit [K07798]
* I6N93_10795: efflux RND transporter permease subunit [K07787]
* qseC (I6N93_16790): two-component system sensor histidine kinase QseC [K07645; EC 2.7.13.3]
* I6N93_16785: winged helix-turn-helix domain-containing protein [K07666]
* flhD (I6N93_06260): flagellar transcriptional regulator FlhD [K02403]
* flhC (I6N93_06265): flagellar transcriptional regulator FlhC [K02402]
* I6N93_06485: FliC/FljB family flagellin [K02406]
* I6N93_06505: RNA polymerase sigma factor FliA [K02405]
* motA (I6N93_06270): flagellar motor stator protein MotA [K02556]
* kdpD (I6N93_05470): two-component system sensor histidine kinase KdpD [K07646; EC 2.7.13.3]
* kdpE (I6N93_05465): two-component system response regulator KdpE [K07667]
* kdpA (I6N93_17115): potassium-transporting ATPase subunit KdpA [K01546]
* kdpB (I6N93_17110): potassium-transporting ATPase subunit KdpB [K01547; EC 7.2.2.6]
* kdpC (I6N93_17105): potassium-transporting ATPase subunit KdpC [K01548]
* kdpF (I6N93_17120): K(+)-transporting ATPase subunit F [K01545]
* arcB (I6N93_15495): aerobic respiration two-component sensor histidine kinase ArcB [K07648; EC 2.7.13.3]
* arcA (I6N93_02065): two-component system response regulator ArcA [K07773]
* I6N93_03210: glycoside hydrolase family 68 protein [K00692; EC 2.4.1.10]
* dnaA (I6N93_00005): chromosomal replication initiator protein DnaA [K02313]
* I6N93_03670: AMP-binding protein [K03367; EC 6.1.1.13]
* I6N93_03675: AMP-binding protein [K03367; EC 6.1.1.13]
* I6N93_02565: TonB-dependent siderophore receptor [K19611]
* citC (I6N93_09070): [citrate (pro-3S)-lyase] ligase [K01910; EC 6.2.1.22]
* citD (I6N93_09065): citrate lyase acyl carrier protein [K01646]
* citE (I6N93_09060): citrate (pro-3S)-lyase subunit beta [K01644; EC 4.1.3.34]
* citF (I6N93_09055): citrate lyase subunit alpha [K01643; EC 2.8.3.10]
* citX (I6N93_09050): citrate lyase holo-[acyl-carrier protein] synthase [K05964; EC 2.7.7.61]
* citG (I6N93_09045): triphosphoribosyl-dephospho-CoA synthase CitG [K05966; EC 2.4.2.52]
* dcuS (I6N93_16530): two-component system sensor histidine kinase DcuS [K07701; EC 2.7.13.3]
* dcuR (I6N93_16525): two-component system response regulator DcuR [K07703]
* I6N93_10245: anaerobic C4-dicarboxylate transporter [K07792]
* I6N93_09850: NAD-dependent malic enzyme [K00027; EC 1.1.1.38]
* I6N93_16520: 2-hydroxycarboxylate transporter family protein [K11616]
* I6N93_08940: sensor histidine kinase [K27882; EC 2.7.13.3]
* yehT (I6N93_08935): two-component system response regulator BtsR [K27883]
* I6N93_08920: carbon starvation protein
* I6N93_09600: sensor histidine kinase [K27884; EC 2.7.13.3]
* I6N93_09595: response regulator transcription factor [K27885]
* oxlT (I6N93_07825): oxalate/formate MFS antiporter [K08177]
* I6N93_09590: OFA family MFS transporter [K08177]
* I6N93_07015: helix-turn-helix transcriptional regulator [K07684]
* frdA (I6N93_01750): fumarate reductase (quinol) flavoprotein subunit [K00244; EC 1.3.5.1]
* I6N93_01745: succinate dehydrogenase/fumarate reductase iron-sulfur subunit [K00245; EC 1.3.5.1]
* frdC (I6N93_01740): fumarate reductase subunit FrdC [K00246]
* frdD (I6N93_01735): fumarate reductase subunit FrdD [K00247]
* I6N93_14890: MFS transporter [K07783]
* uhpB (I6N93_14895): signal transduction histidine-protein kinase/phosphatase UhpB [K07675; EC 2.7.13.3]
* uhpA (I6N93_14900): transcriptional regulator UhpA [K07686]
* rcsF (I6N93_03130): Rcs stress response system protein RcsF [K06080]
* rcsC (I6N93_05010): two-component system sensor histidine kinase RcsC [K07677; EC 2.7.13.3]
* rcsD (I6N93_05020): phosphotransferase RcsD [K07676; EC 2.7.13.3]
* rcsB (I6N93_05015): transcriptional regulator RcsB [K07687]
* barA (I6N93_03000): two-component sensor histidine kinase BarA [K07678; EC 2.7.13.3]
* uvrY (I6N93_10425): UvrY/SirA/GacA family response regulator transcription factor [K07689]
* csrA (I6N93_13320): carbon storage regulator CsrA [K03563]
* I6N93_14425: spore coat protein U domain-containing protein [K27078]
* I6N93_14430: spore coat protein U domain-containing protein [K27078]
* I6N93_14445: spore coat U domain-containing protein [K27078]
* I6N93_14435: molecular chaperone [K07346]
* I6N93_14440: fimbrial biogenesis outer membrane usher protein [K07347]
* glnD (I6N93_04380): bifunctional uridylyltransferase/uridylyl-removing protein GlnD [K00990; EC 2.7.7.59]
* glnB (I6N93_11915): nitrogen regulatory protein P-II [K04751]
* glnL (I6N93_16670): nitrogen regulation protein NR(II) [K07708; EC 2.7.13.3]
* glnG (I6N93_16675): nitrogen regulation protein NR(I) [K07712]
* glnA (I6N93_16665): glutamate--ammonia ligase [K01915; EC 6.3.1.2]
* I6N93_16450: dicarboxylate/amino acid:cation symporter [K11103]
* rpoN (I6N93_15625): RNA polymerase factor sigma-54 [K03092]
* I6N93_11930: HAMP domain-containing histidine kinase [K07711; EC 2.7.13.3]
* glrR (I6N93_11920): two-component system response regulator GlrR [K07715]
* cheR (I6N93_06295): protein-glutamate O-methyltransferase CheR [K00575; EC 2.1.1.80]
* I6N93_02625: MCP four helix bundle domain-containing protein [K03406]
* I6N93_04560: HAMP domain-containing protein [K03406]
* I6N93_05435: Tar ligand binding domain-containing protein [K03406]
* I6N93_09415: Tar ligand binding domain-containing protein [K03406]
* I6N93_11455: Tar ligand binding domain-containing protein [K03406]
* I6N93_16340: MCP four helix bundle domain-containing protein [K03406]
* I6N93_02785: Tar ligand binding domain-containing protein [K05874]
* I6N93_02930: Tar ligand binding domain-containing protein [K05874]
* I6N93_06290: Tar ligand binding domain-containing protein [K05874]
* I6N93_00235: methyl-accepting chemotaxis protein [K05875]
* I6N93_04515: Tar ligand binding domain-containing protein [K05876]
* I6N93_07805: Tar ligand binding domain-containing protein [K05876]
* I6N93_02995: PAS domain-containing protein [K03776]
* cheW (I6N93_06285): chemotaxis protein CheW [K03408]
* cheA (I6N93_06280): chemotaxis protein CheA [K03407; EC 2.7.13.3]
* cheY (I6N93_06305): chemotaxis response regulator CheY [K03413]
* I6N93_06300: chemotaxis response regulator protein-glutamate methylesterase [K03412; EC 3.1.1.61, 3.5.1.44]
* I6N93_06070: chemotaxis protein CheV [K03415]
* I6N93_05310: amino acid ABC transporter ATP-binding protein [K10004; EC 7.4.2.1]
* gltK (I6N93_05315): glutamate/aspartate ABC transporter permease GltK [K10002]
* I6N93_05320: amino acid ABC transporter permease [K10003]
* I6N93_05325: glutamate/aspartate ABC transporter substrate-binding protein [K10001]
* I6N93_06740: glutamate/aspartate ABC transporter substrate-binding protein [K10001]
* crp (I6N93_01325): cAMP-activated global transcriptional regulator CRP [K10914]
* glsB (I6N93_07790): glutaminase [K01425; EC 3.5.1.2]
* cydA (I6N93_05560): cytochrome ubiquinol oxidase subunit I [K00425; EC 7.1.1.7]
* I6N93_07035: cytochrome ubiquinol oxidase subunit I [K00425; EC 7.1.1.7]
* cydB (I6N93_05565): cytochrome d ubiquinol oxidase subunit II [K00426; EC 7.1.1.7]
* cydB (I6N93_07030): cytochrome d ubiquinol oxidase subunit II [K00426; EC 7.1.1.7]
* cydX (I6N93_05570): cytochrome bd-I oxidase subunit CydX [K00424; EC 7.1.1.7]
* tolC (I6N93_15420): outer membrane channel protein TolC [K12340]
* I6N93_05745: polysaccharide export protein [K01991]
* I6N93_05750: protein tyrosine phosphatase [K25307; EC 3.1.3.48]
* wzc (I6N93_05755): tyrosine-protein kinase Wzc [K16692; EC 2.7.10.3]
* wecB (I6N93_00920): UDP-N-acetylglucosamine 2-epimerase (non-hydrolyzing) [K01791; EC 5.1.3.14]
* wecB (I6N93_13565): UDP-N-acetylglucosamine 2-epimerase (non-hydrolyzing) [K01791; EC 5.1.3.14]
* wecC (I6N93_00925): UDP-N-acetyl-D-mannosamine dehydrogenase [K02472; EC 1.1.1.336]
* I6N93_13885: sigma-70 family RNA polymerase sigma factor [K23514]
* I6N93_13890: FecR domain-containing protein [K07165]
* flgM (I6N93_06335): anti-sigma-28 factor FlgM [K02398]

The pathway described above: Two-component system - Lonsdalea populi
KEGG pathway lpop02020
Class: Environmental Information Processing > Signal transduction
